A KEGG organism pathway
Organism: Saxibacter everestensis (Prokaryotes > Bacteria > Actinomycetota > Saxibacter)
Derived from the reference map by orthology, which does not show that the pathway is active here.

Reaction sequence 1:
Step 1: Pyruvate + Thiamin diphosphate => 2-(alpha-Hydroxyethyl)thiamine diphosphate. Pyruvate + Thiamin diphosphate <=> 2-(alpha-Hydroxyethyl)thiamine diphosphate + CO2 (R00014, EC 1.2.4.1). Catalysed by pyruvate dehydrogenase E1 component: aceE (LWF01_06610), aceE (LWF01_15180).
Step 2: 2-(alpha-Hydroxyethyl)thiamine diphosphate + Enzyme N6-(lipoyl)lysine <=> [Dihydrolipoyllysine-residue acetyltransferase] S-acetyldihydrolipoyllysine + Thiamin diphosphate (R03270, EC 1.2.4.1). Catalysed by pyruvate dehydrogenase E1 component: aceE.
Step 3: [Dihydrolipoyllysine-residue acetyltransferase] S-acetyldihydrolipoyllysine <=> Acetyl-CoA + Enzyme N6-(dihydrolipoyl)lysine. Acetyl-CoA + Enzyme N6-(dihydrolipoyl)lysine <=> CoA + [Dihydrolipoyllysine-residue acetyltransferase] S-acetyldihydrolipoyllysine (R02569, EC 2.3.1.12). Catalysed by pyruvate dehydrogenase E2 component (dihydrolipoyllysine-residue acetyltransferase): sucB (LWF01_06960).
Alternative to steps 1-3: Pyruvate => Acetyl-CoA. Pyruvate + CoA + NAD+ <=> Acetyl-CoA + CO2 + NADH + H+ (R00209, EC 1.2.1.104). Catalysed by pyruvate dehydrogenase E1 component: aceE; dihydrolipoyl dehydrogenase: lpdA (LWF01_06965); pyruvate dehydrogenase E2 component (dihydrolipoyllysine-residue acetyltransferase): sucB.
Step 4: Enzyme N6-(dihydrolipoyl)lysine <=> Enzyme N6-(lipoyl)lysine. Enzyme N6-(dihydrolipoyl)lysine + NAD+ <=> Enzyme N6-(lipoyl)lysine + NADH + H+ (R07618, EC 1.8.1.4). Catalysed by dihydrolipoyl dehydrogenase: lpdA.

Further reactions:
Oxaloacetate <=> (S)-Malate. (S)-Malate + NAD+ <=> Oxaloacetate + NADH + H+ (R00342, EC 1.1.1.37). Catalysed by malate dehydrogenase: LWF01_11640.
Pyruvate <=> Phosphoenolpyruvate. ATP + Pyruvate + H2O <=> AMP + Phosphoenolpyruvate + Orthophosphate (R00199, EC 2.7.9.2). Catalysed by pyruvate, water dikinase: LWF01_06715.
Phosphoenolpyruvate => Pyruvate. ATP + Pyruvate <=> ADP + Phosphoenolpyruvate (R00200, EC 2.7.1.40). Catalysed by pyruvate kinase: pyk (LWF01_08490).
Acetyl phosphate => Acetate. Acetyl phosphate + H2O <=> Acetate + Orthophosphate (R00317, EC 3.6.1.7). Catalysed by acylphosphatase: LWF01_09070.
Acetate <=> Acetyl adenylate. ATP + Acetate <=> Diphosphate + Acetyl adenylate (R00316, EC 6.2.1.1). Catalysed by acetyl-CoA synthetase: acs (LWF01_13295), LWF01_17195.
Acetyl adenylate <=> Acetyl-CoA. Acetyl adenylate + CoA <=> AMP + Acetyl-CoA (R00236, EC 6.2.1.1). Catalysed by acetyl-CoA synthetase: acs, LWF01_17195.
Acetyl-CoA => Acetoacetyl-CoA. 2 Acetyl-CoA <=> CoA + Acetoacetyl-CoA (R00238, EC 2.3.1.9). Catalysed by acetyl-CoA C-acetyltransferase: LWF01_07995, LWF01_09955, LWF01_17765.
Acetyl-CoA => (S)-Malate. (S)-Malate + CoA <=> Acetyl-CoA + H2O + Glyoxylate (R00472, EC 2.3.3.9). Catalysed by malate synthase: aceB (LWF01_03685), aceB (LWF01_15245).
(S)-Malate <=> Pyruvate. (S)-Malate + NAD+ <=> Pyruvate + CO2 + NADH + H+ (R00214, EC 1.1.1.38). Catalysed by malate dehydrogenase (oxaloacetate-decarboxylating): LWF01_15250.
Pyruvate => Oxaloacetate. ATP + Pyruvate + HCO3- <=> ADP + Orthophosphate + Oxaloacetate (R00344, EC 6.4.1.1). Catalysed by pyruvate carboxylase: LWF01_07120.
Pyruvate => Acetate. Pyruvate + Ubiquinone + H2O <=> Acetate + Ubiquinol + CO2 (R03145, EC 1.2.5.1). Catalysed by pyruvate dehydrogenase (quinone): LWF01_17210.
Acetyl-CoA => Malonyl-CoA. ATP + Acetyl-CoA + HCO3- <=> ADP + Orthophosphate + Malonyl-CoA (R00742, EC 6.4.1.2). Catalysed by acetyl-CoA/propionyl-CoA/long-chain acyl-CoA carboxylase, biotin carboxylase, biotin carboxyl carrier protein: LWF01_11050.
Acetyl-CoA => alpha-Isopropylmalate. alpha-Isopropylmalate + CoA <=> Acetyl-CoA + 3-Methyl-2-oxobutanoic acid + H2O (R01213, EC 2.3.3.13). Catalysed by 2-isopropylmalate synthase: cimA (LWF01_04450), leuA (LWF01_06295).
Phosphoenolpyruvate => Pyruvate. Nucleoside triphosphate + Pyruvate <=> NDP + Phosphoenolpyruvate (R02320, EC 2.7.1.40). Catalysed by pyruvate kinase: pyk.
Oxaloacetate <=> Phosphoenolpyruvate. GTP + Oxaloacetate <=> GDP + Phosphoenolpyruvate + CO2 (R00431, EC 4.1.1.32). Catalysed by phosphoenolpyruvate carboxykinase (GTP): LWF01_13970.
Oxaloacetate <=> Phosphoenolpyruvate. ITP + Oxaloacetate <=> IDP + Phosphoenolpyruvate + CO2 (R00726, EC 4.1.1.32). Catalysed by phosphoenolpyruvate carboxykinase (GTP): LWF01_13970.
(S)-Malate <=> Fumarate. (S)-Malate <=> Fumarate + H2O (R01082, EC 4.2.1.2). Catalysed by fumarate hydratase, class II: LWF01_10970.
(S)-Malate <=> Oxaloacetate. (S)-Malate + FAD <=> Oxaloacetate + FADH2 (R01257, EC 1.1.5.4). Catalysed by malate dehydrogenase (quinone): LWF01_13845.
Acetaldehyde <=> Acetate. Acetaldehyde + NAD+ + H2O <=> Acetate + NADH + H+ (R00710, EC 1.2.1.3). Catalysed by aldehyde dehydrogenase (NAD+): LWF01_01105, LWF01_01310, LWF01_02155.
Ethanol <=> Acetaldehyde. Ethanol + NAD+ <=> Acetaldehyde + NADH + H+ (R00754, EC 1.1.1.1). Catalysed by S-(hydroxymethyl)glutathione dehydrogenase / alcohol dehydrogenase: LWF01_07495, LWF01_10620.
(R)-S-Lactoylglutathione => (R)-Lactate. (R)-S-Lactoylglutathione + H2O <=> Glutathione + (R)-Lactate (R01736, EC 3.1.2.6). Catalysed by hydroxyacylglutathione hydrolase: LWF01_08795.

Other genes on the map:
LWF01_05365: alpha-hydroxy acid oxidase [K29125; EC 1.1.5.15]
LWF01_13840: alpha-hydroxy acid oxidase [K29125; EC 1.1.5.15]
LWF01_16635: alpha-hydroxy acid oxidase [K29125; EC 1.1.5.15]

This pathway is Pyruvate metabolism - Saxibacter everestensis.
KEGG pathway sevr00620
Class: Metabolism > Carbohydrate metabolism

Modules complete in this genome:
Pyruvate oxidation, pyruvate => acetyl-CoA (M00307)
